Tetrahydrofolate interconversion in Leisingera methylohalidivorans DSM 14336

Class: One-carbon metabolism. Proteins placed by automatic annotation (unreviewed entries).

Member: glycine hydroxymethyltransferase (EC 2.1.2.1); D-alanine 2-hydroxymethyltransferase (EC 2.1.2.7). Genes: glyA (METH_07080, V9VR29), glyA (METH_18355, V9VZK2)
  (6R)-5,10-methylene-5,6,7,8-tetrahydrofolate + glycine + H2O = (6S)-5,6,7,8-tetrahydrofolate + L-serine [RHEA:15481]
  (6R)-5,10-methylene-5,6,7,8-tetrahydrofolate + D-alanine + H2O = 2-methylserine + (6S)-5,6,7,8-tetrahydrofolate [RHEA:10064]
Member: methylenetetrahydrofolate reductase (NADH) (EC 1.5.1.54); methylenetetrahydrofolate reductase [NAD(P)H] (EC 1.5.1.20). Genes: metF (METH_06610, V9VRX3), METH_14780 (V9VST7)
  (6S)-5-methyl-5,6,7,8-tetrahydrofolate + NAD(+) = (6R)-5,10-methylene-5,6,7,8-tetrahydrofolate + NADH + H(+) [RHEA:19821]
Member: formate--tetrahydrofolate ligase (EC 6.3.4.3). Genes: fhs (METH_13850, V9VXM8)
  (6S)-5,6,7,8-tetrahydrofolate + formate + ATP = (6R)-10-formyltetrahydrofolate + ADP + phosphate [RHEA:20221]
Member: methenyltetrahydrofolate cyclohydrolase (EC 3.5.4.9); methylenetetrahydrofolate dehydrogenase (NADP(+)) (EC 1.5.1.5). Genes: folD (METH_13840, V9VW89)
  (6R)-5,10-methenyltetrahydrofolate + H2O = (6R)-10-formyltetrahydrofolate + H(+) [RHEA:23700]
  (6R)-5,10-methylene-5,6,7,8-tetrahydrofolate + NADP(+) = (6R)-5,10-methenyltetrahydrofolate + NADPH [RHEA:22812]
Other members. Genes: METH_11915 (V9VZ99)
